L-homocysteine biosynthesis in Poritiphilus flavus

Class: Amino-acid biosynthesis. Proteins placed by automatic annotation (unreviewed entries).

Sub-pathway: L-homocysteine from S-adenosyl-L-homocysteine
Step 1 of 1: adenosylhomocysteinase (EC 3.13.2.1). Genes: ahcY (GTQ38_11545, A0A6L9ED11)
  S-adenosyl-L-homocysteine + H2O = L-homocysteine + adenosine [RHEA:21708]
